Organism: Rattus norvegicus

Receptors in cell-cell communication lists:
1. Itga5: listed by ConnectomeDB2025; inferred from the human pair; PMID 34551592
2. Itgb1 (Integrin beta-1): listed by ConnectomeDB2025; inferred from the human pair; PMID 34551592

Ligand: Aggf1